Prostaglandin biosynthesis in Scyliorhinus torazame

Class: Lipid metabolism. Proteins placed by automatic annotation (unreviewed entries).

Member: prostaglandin-E synthase (EC 5.3.99.3). Genes: scyTo_0002919 (A0A401PL23)
  prostaglandin H2 = prostaglandin E2 [RHEA:12893]
  prostaglandin H2 = (12S)-hydroxy-(5Z,8E,10E)-heptadecatrienoate + malonaldehyde [RHEA:48644]
Member. Genes: scyTo_0006467 (A0A401PI14)
  (9Z,12Z)-octadecadienoate + AH2 + O2 = (9R)-hydroxy-(10E,12Z)-octadecadienoate + A + H2O [RHEA:75447]
  (9Z,12Z)-octadecadienoate + AH2 + O2 = (9S)-hydroxy-(10E,12Z)-octadecadienoate + A + H2O [RHEA:75459]
  (9Z,12Z)-octadecadienoate + AH2 + O2 = (13S)-hydroxy-(9Z,11E)-octadecadienoate + A + H2O [RHEA:75451]
  (9Z,12Z)-octadecadienoate + AH2 + O2 = (13R)-hydroxy-(9Z,11E)-octadecadienoate + A + H2O [RHEA:75455]
Other members. Genes: scyTo_0008592 (A0A401PBI0)
